L-histidine biosynthesis in Alistipes dispar

Class: Amino-acid biosynthesis. Proteins placed by automatic annotation (unreviewed entries).

Sub-pathway: L-histidine from 5-phospho-alpha-D-ribose 1-diphosphate
Step 1 of 9: ATP phosphoribosyltransferase (EC 2.4.2.17). Genes: hisG (A5CPEGH6_00160, A0A4Y1WZ46)
  1-(5-phospho-beta-D-ribosyl)-ATP + diphosphate = 5-phospho-alpha-D-ribose 1-diphosphate + ATP [RHEA:18473]
Step 3 of 9: phosphoribosyl-AMP cyclohydrolase (EC 3.5.4.19); phosphoribosyl-ATP diphosphatase (EC 3.6.1.31). Genes: hisI (A5CPEGH6_00230, A0A4Y1WXC0)
  1-(5-phospho-beta-D-ribosyl)-5'-AMP + H2O = 1-(5-phospho-beta-D-ribosyl)-5-[(5-phospho-beta-D-ribosylamino)methylideneamino]imidazole-4-carboxamide [RHEA:20049]
  1-(5-phospho-beta-D-ribosyl)-ATP + H2O = 1-(5-phospho-beta-D-ribosyl)-5'-AMP + diphosphate + H(+) [RHEA:22828]
Step 4 of 9: 1-(5-phosphoribosyl)-5-[(5-phosphoribosylamino)methylideneamino]imidazole-4-carboxamide isomerase (EC 5.3.1.16). Genes: hisA (A5CPEGH6_00210, A0A4Y1WWC1)
  1-(5-phospho-beta-D-ribosyl)-5-[(5-phospho-beta-D-ribosylamino)methylideneamino]imidazole-4-carboxamide = 5-[(5-phospho-1-deoxy-D-ribulos-1-ylimino)methylamino]-1-(5-phospho-beta-D-ribosyl)imidazole-4-carboxamide [RHEA:15469]
Step 5 of 9: imidazole glycerol-phosphate synthase (EC 4.3.2.10). Genes: hisF (A5CPEGH6_00220, A0A4Y1WY13)
  5-[(5-phospho-1-deoxy-D-ribulos-1-ylimino)methylamino]-1-(5-phospho-beta-D-ribosyl)imidazole-4-carboxamide + L-glutamine = D-erythro-1-(imidazol-4-yl)glycerol 3-phosphate + 5-amino-1-(5-phospho-beta-D-ribosyl)imidazole-4-carboxamide + L-glutamate + H(+) [RHEA:24793]
Step 5 of 9: imidazole glycerol-phosphate synthase (EC 4.3.2.10); glutaminase (EC 3.5.1.2). Genes: hisH (A5CPEGH6_00200, A0A4Y1WX22)
  5-[(5-phospho-1-deoxy-D-ribulos-1-ylimino)methylamino]-1-(5-phospho-beta-D-ribosyl)imidazole-4-carboxamide + L-glutamine = D-erythro-1-(imidazol-4-yl)glycerol 3-phosphate + 5-amino-1-(5-phospho-beta-D-ribosyl)imidazole-4-carboxamide + L-glutamate + H(+) [RHEA:24793]
  L-glutamine + H2O = L-glutamate + NH4(+) [RHEA:15889]
Step 6 of 9: imidazoleglycerol-phosphate dehydratase (EC 4.2.1.19); histidinol-phosphatase (EC 3.1.3.15). Genes: hisB (A5CPEGH6_00190, A0A4Y1WWP8)
  D-erythro-1-(imidazol-4-yl)glycerol 3-phosphate = 3-(imidazol-4-yl)-2-oxopropyl phosphate + H2O [RHEA:11040]
  L-histidinol phosphate + H2O = L-histidinol + phosphate [RHEA:14465]
Step 7 of 9: histidinol-phosphate transaminase (EC 2.6.1.9). Genes: hisC (A5CPEGH6_00180, A0A4Y1WWK0)
  L-histidinol phosphate + 2-oxoglutarate = 3-(imidazol-4-yl)-2-oxopropyl phosphate + L-glutamate [RHEA:23744]
Step 9 of 9: histidinol dehydrogenase (EC 1.1.1.23). Genes: hisD (A5CPEGH6_00170, A0A4Y1WYL8)
  L-histidinol + 2 NAD(+) + H2O = L-histidine + 2 NADH + 3 H(+) [RHEA:20641]
